Thhalv10006105m.g targets
Eutrema salsugineum, PlantRegMap

Method: promoter motif matches that lie in conserved elements or pass the FunTFBS conservation filter

Targets with a functional binding site (FunTFBS) (413):
Thhalv10000163m.g, Thhalv10000221m.g, Thhalv10000300m.g, Thhalv10000409m.g, Thhalv10000468m.g, Thhalv10000471m.g, Thhalv10000785m.g, Thhalv10000847m.g, Thhalv10000853m.g, Thhalv10000885m.g, Thhalv10000907m.g, Thhalv10000923m.g, Thhalv10000944m.g, Thhalv10000976m.g, Thhalv10000984m.g, Thhalv10001000m.g, Thhalv10001012m.g, Thhalv10001078m.g, Thhalv10001326m.g, Thhalv10001427m.g, Thhalv10001438m.g, Thhalv10001462m.g, Thhalv10001527m.g, Thhalv10001700m.g, Thhalv10001809m.g,
Thhalv10001917m.g, Thhalv10002075m.g, Thhalv10002114m.g, Thhalv10002142m.g, Thhalv10002146m.g, Thhalv10002338m.g, Thhalv10002392m.g, Thhalv10002461m.g, Thhalv10002594m.g, Thhalv10002612m.g, Thhalv10003016m.g, Thhalv10003244m.g, Thhalv10003531m.g, Thhalv10003601m.g, Thhalv10003664m.g, Thhalv10003753m.g, Thhalv10003815m.g, Thhalv10003852m.g, Thhalv10003859m.g, Thhalv10003865m.g, Thhalv10003924m.g, Thhalv10003939m.g, Thhalv10003943m.g, Thhalv10004010m.g, Thhalv10004034m.g,
Thhalv10004063m.g, Thhalv10004075m.g, Thhalv10004131m.g, Thhalv10004226m.g, Thhalv10004232m.g, Thhalv10004384m.g, Thhalv10004386m.g, Thhalv10004510m.g, Thhalv10004516m.g, Thhalv10004526m.g, Thhalv10004553m.g, Thhalv10004561m.g, Thhalv10004654m.g, Thhalv10004816m.g, Thhalv10004848m.g, Thhalv10004908m.g, Thhalv10004921m.g, Thhalv10005089m.g, Thhalv10005186m.g, Thhalv10005466m.g, Thhalv10005472m.g, Thhalv10005802m.g, Thhalv10005844m.g, Thhalv10005968m.g, Thhalv10005990m.g,
Thhalv10006013m.g, Thhalv10006085m.g, Thhalv10006159m.g, Thhalv10006501m.g, Thhalv10006526m.g, Thhalv10006528m.g, Thhalv10006597m.g, Thhalv10006665m.g, Thhalv10006673m.g, Thhalv10006715m.g, Thhalv10006727m.g, Thhalv10006788m.g, Thhalv10006937m.g, Thhalv10007161m.g, Thhalv10007261m.g, Thhalv10007294m.g, Thhalv10007298m.g, Thhalv10007310m.g, Thhalv10007445m.g, Thhalv10007462m.g, Thhalv10007517m.g, Thhalv10007546m.g, Thhalv10007949m.g, Thhalv10007982m.g, Thhalv10008025m.g,
Thhalv10008053m.g, Thhalv10008184m.g, Thhalv10008226m.g, Thhalv10008278m.g, Thhalv10008668m.g, Thhalv10008868m.g, Thhalv10008936m.g, Thhalv10009035m.g, Thhalv10009062m.g, Thhalv10009172m.g, Thhalv10009232m.g, Thhalv10009440m.g, Thhalv10009502m.g, Thhalv10009512m.g, Thhalv10009524m.g, Thhalv10009532m.g, Thhalv10009769m.g, Thhalv10009956m.g, Thhalv10010349m.g, Thhalv10010396m.g, Thhalv10010513m.g, Thhalv10010527m.g, Thhalv10010768m.g, Thhalv10010783m.g, Thhalv10010849m.g,
Thhalv10011023m.g, Thhalv10011070m.g, Thhalv10011196m.g, Thhalv10011229m.g, Thhalv10011237m.g, Thhalv10011317m.g, Thhalv10011327m.g, Thhalv10011340m.g, Thhalv10011350m.g, Thhalv10011359m.g, Thhalv10011392m.g, Thhalv10011568m.g, Thhalv10011582m.g, Thhalv10011583m.g, Thhalv10011696m.g, Thhalv10011754m.g, Thhalv10011830m.g, Thhalv10011860m.g, Thhalv10011952m.g, Thhalv10012087m.g, Thhalv10012150m.g, Thhalv10012201m.g, Thhalv10012288m.g, Thhalv10012306m.g, Thhalv10012348m.g,
Thhalv10012484m.g, Thhalv10012499m.g, Thhalv10012500m.g, Thhalv10012523m.g, Thhalv10012538m.g, Thhalv10012587m.g, Thhalv10012619m.g, Thhalv10012644m.g, Thhalv10012679m.g, Thhalv10012756m.g, Thhalv10012819m.g, Thhalv10012905m.g, Thhalv10013102m.g, Thhalv10013219m.g, Thhalv10013238m.g, Thhalv10013258m.g, Thhalv10013296m.g, Thhalv10013308m.g, Thhalv10013349m.g, Thhalv10013367m.g, Thhalv10013454m.g, Thhalv10013465m.g, Thhalv10013477m.g, Thhalv10013550m.g, Thhalv10013620m.g,
Thhalv10013724m.g, Thhalv10013797m.g, Thhalv10013805m.g, Thhalv10013844m.g, Thhalv10013871m.g, Thhalv10013886m.g, Thhalv10013963m.g, Thhalv10013971m.g, Thhalv10014012m.g, Thhalv10014130m.g, Thhalv10014193m.g, Thhalv10014252m.g, Thhalv10014286m.g, Thhalv10014289m.g, Thhalv10014318m.g, Thhalv10014568m.g, Thhalv10014633m.g, Thhalv10014776m.g, Thhalv10014787m.g, Thhalv10014796m.g, Thhalv10014812m.g, Thhalv10014828m.g, Thhalv10014834m.g, Thhalv10014849m.g, Thhalv10014925m.g,
Thhalv10014968m.g, Thhalv10014980m.g, Thhalv10015079m.g, Thhalv10015128m.g, Thhalv10015233m.g, Thhalv10015434m.g, Thhalv10015461m.g, Thhalv10015471m.g, Thhalv10015473m.g, Thhalv10015666m.g, Thhalv10016015m.g, Thhalv10016190m.g, Thhalv10016247m.g, Thhalv10016374m.g, Thhalv10016606m.g, Thhalv10016652m.g, Thhalv10016683m.g, Thhalv10016757m.g, Thhalv10016820m.g, Thhalv10016929m.g, Thhalv10017014m.g, Thhalv10017031m.g, Thhalv10017177m.g, Thhalv10017287m.g, Thhalv10017380m.g,
Thhalv10017546m.g, Thhalv10017569m.g, Thhalv10017761m.g, Thhalv10017776m.g, Thhalv10017881m.g, Thhalv10017997m.g, Thhalv10018057m.g, Thhalv10018071m.g, Thhalv10018124m.g, Thhalv10018133m.g, Thhalv10018203m.g, Thhalv10018312m.g, Thhalv10018366m.g, Thhalv10018391m.g, Thhalv10018396m.g, Thhalv10018429m.g, Thhalv10018469m.g, Thhalv10018480m.g, Thhalv10018527m.g, Thhalv10018578m.g, Thhalv10018636m.g, Thhalv10018642m.g, Thhalv10018657m.g, Thhalv10018736m.g, Thhalv10018921m.g,
Thhalv10018923m.g, Thhalv10018927m.g, Thhalv10018950m.g, Thhalv10019028m.g, Thhalv10019038m.g, Thhalv10019077m.g, Thhalv10019082m.g, Thhalv10019085m.g, Thhalv10019088m.g, Thhalv10019103m.g, Thhalv10019108m.g, Thhalv10019179m.g, Thhalv10019612m.g, Thhalv10019866m.g, Thhalv10019995m.g, Thhalv10020005m.g, Thhalv10020048m.g, Thhalv10020265m.g, Thhalv10020271m.g, Thhalv10020327m.g, Thhalv10020334m.g, Thhalv10020369m.g, Thhalv10020400m.g, Thhalv10020401m.g, Thhalv10020421m.g,
Thhalv10020495m.g, Thhalv10020497m.g, Thhalv10020535m.g, Thhalv10020536m.g, Thhalv10020559m.g, Thhalv10020562m.g, Thhalv10020646m.g, Thhalv10020687m.g, Thhalv10020690m.g, Thhalv10020817m.g, Thhalv10020852m.g, Thhalv10020855m.g, Thhalv10020901m.g, Thhalv10020944m.g, Thhalv10020962m.g, Thhalv10021029m.g, Thhalv10021078m.g, Thhalv10021101m.g, Thhalv10021135m.g, Thhalv10021138m.g, Thhalv10021192m.g, Thhalv10021259m.g, Thhalv10021337m.g, Thhalv10021412m.g, Thhalv10021434m.g,
Thhalv10021436m.g, Thhalv10021481m.g, Thhalv10021492m.g, Thhalv10021541m.g, Thhalv10021558m.g, Thhalv10021696m.g, Thhalv10021734m.g, Thhalv10021874m.g, Thhalv10022151m.g, Thhalv10022245m.g, Thhalv10022248m.g, Thhalv10022280m.g, Thhalv10022392m.g, Thhalv10022396m.g, Thhalv10022455m.g, Thhalv10022469m.g, Thhalv10022589m.g, Thhalv10022591m.g, Thhalv10022599m.g, Thhalv10022719m.g, Thhalv10022737m.g, Thhalv10022741m.g, Thhalv10022807m.g, Thhalv10022886m.g, Thhalv10022901m.g,
Thhalv10023122m.g, Thhalv10023238m.g, Thhalv10023242m.g, Thhalv10023247m.g, Thhalv10023269m.g, Thhalv10023277m.g, Thhalv10023366m.g, Thhalv10023436m.g, Thhalv10023525m.g, Thhalv10023619m.g, Thhalv10023629m.g, Thhalv10023658m.g, Thhalv10023703m.g, Thhalv10023841m.g, Thhalv10023944m.g, Thhalv10024189m.g, Thhalv10024210m.g, Thhalv10024252m.g, Thhalv10024261m.g, Thhalv10024274m.g, Thhalv10024335m.g, Thhalv10024532m.g, Thhalv10024670m.g, Thhalv10024733m.g, Thhalv10024792m.g,
Thhalv10024871m.g, Thhalv10024897m.g, Thhalv10024898m.g, Thhalv10024903m.g, Thhalv10024998m.g, Thhalv10025026m.g, Thhalv10025046m.g, Thhalv10025060m.g, Thhalv10025101m.g, Thhalv10025348m.g, Thhalv10025458m.g, Thhalv10025462m.g, Thhalv10025611m.g, Thhalv10025618m.g, Thhalv10025698m.g, Thhalv10025722m.g, Thhalv10025783m.g, Thhalv10025895m.g, Thhalv10025906m.g, Thhalv10025918m.g, Thhalv10025966m.g, Thhalv10026002m.g, Thhalv10026059m.g, Thhalv10026114m.g, Thhalv10026258m.g,
Thhalv10026280m.g, Thhalv10026407m.g, Thhalv10026496m.g, Thhalv10026659m.g, Thhalv10026934m.g, Thhalv10027007m.g, Thhalv10027219m.g, Thhalv10027323m.g, Thhalv10027432m.g, Thhalv10027562m.g, Thhalv10027628m.g, Thhalv10027717m.g, Thhalv10027834m.g, Thhalv10027863m.g, Thhalv10027872m.g, Thhalv10027992m.g, Thhalv10028364m.g, Thhalv10028377m.g, Thhalv10028437m.g, Thhalv10028553m.g, Thhalv10028602m.g, Thhalv10028644m.g, Thhalv10028645m.g, Thhalv10028647m.g, Thhalv10028657m.g,
Thhalv10028722m.g, Thhalv10028744m.g, Thhalv10028775m.g, Thhalv10028820m.g, Thhalv10028926m.g, Thhalv10028927m.g, Thhalv10028980m.g, Thhalv10029172m.g, Thhalv10029281m.g, Thhalv10029403m.g, Thhalv10029407m.g, Thhalv10029452m.g, Thhalv10029480m.g

Targets with a motif in a conserved element (1028):
Thhalv10018372m.g, Thhalv10021284m.g, Thhalv10008099m.g, Thhalv10022762m.g, Thhalv10014862m.g, Thhalv10011243m.g, Thhalv10019705m.g, Thhalv10026581m.g, Thhalv10022054m.g, Thhalv10016807m.g, Thhalv10027489m.g, Thhalv10022040m.g, Thhalv10007966m.g, Thhalv10016964m.g, Thhalv10016174m.g, Thhalv10016950m.g, Thhalv10024250m.g, Thhalv10011873m.g, Thhalv10013713m.g, Thhalv10025052m.g, Thhalv10027581m.g, Thhalv10000032m.g, Thhalv10004299m.g, Thhalv10006743m.g, Thhalv10011771m.g,
Thhalv10021527m.g, Thhalv10019478m.g, Thhalv10009838m.g, Thhalv10019779m.g, Thhalv10001284m.g, Thhalv10016489m.g, Thhalv10011393m.g, Thhalv10023019m.g, Thhalv10016920m.g, Thhalv10007694m.g, Thhalv10017307m.g, Thhalv10025957m.g, Thhalv10010228m.g, Thhalv10017002m.g, Thhalv10002433m.g, Thhalv10018698m.g, Thhalv10022745m.g, Thhalv10010274m.g, Thhalv10008595m.g, Thhalv10006366m.g, Thhalv10016966m.g, Thhalv10021966m.g, Thhalv10016667m.g, Thhalv10018838m.g, Thhalv10013373m.g,
Thhalv10027696m.g, Thhalv10005376m.g, Thhalv10023967m.g, Thhalv10005922m.g, Thhalv10018306m.g, Thhalv10023373m.g, Thhalv10029278m.g, Thhalv10028392m.g, Thhalv10026445m.g, Thhalv10007036m.g, Thhalv10010705m.g, Thhalv10013225m.g, Thhalv10018141m.g, Thhalv10004703m.g, Thhalv10013638m.g, Thhalv10019927m.g, Thhalv10028842m.g, Thhalv10005808m.g, Thhalv10006160m.g, Thhalv10015267m.g, Thhalv10015534m.g, Thhalv10024735m.g, Thhalv10006645m.g, Thhalv10008135m.g, Thhalv10024786m.g,
Thhalv10023225m.g, Thhalv10029296m.g, Thhalv10004091m.g, Thhalv10006981m.g, Thhalv10008352m.g, Thhalv10025345m.g, Thhalv10024446m.g, Thhalv10025157m.g, Thhalv10018379m.g, Thhalv10026169m.g, Thhalv10026238m.g, Thhalv10029527m.g, Thhalv10004768m.g, Thhalv10005761m.g, Thhalv10011337m.g, Thhalv10008179m.g, Thhalv10028593m.g, Thhalv10019658m.g, Thhalv10026290m.g, Thhalv10012639m.g, Thhalv10004975m.g, Thhalv10001359m.g, Thhalv10007149m.g, Thhalv10025283m.g, Thhalv10011413m.g,
Thhalv10025013m.g, Thhalv10012640m.g, Thhalv10002595m.g, Thhalv10002172m.g, Thhalv10011823m.g, Thhalv10017130m.g, Thhalv10000122m.g, Thhalv10020985m.g, Thhalv10003539m.g, Thhalv10009078m.g, Thhalv10022391m.g, Thhalv10000230m.g, Thhalv10007091m.g, Thhalv10000776m.g, Thhalv10004944m.g, Thhalv10018714m.g, Thhalv10003922m.g, Thhalv10020937m.g, Thhalv10019425m.g, Thhalv10006348m.g, Thhalv10027356m.g, Thhalv10007007m.g, Thhalv10027657m.g, Thhalv10019907m.g, Thhalv10017441m.g,
Thhalv10009868m.g, Thhalv10020207m.g, Thhalv10002060m.g, Thhalv10016262m.g, Thhalv10012621m.g, Thhalv10003153m.g, Thhalv10002002m.g, Thhalv10029017m.g, Thhalv10021117m.g, Thhalv10017233m.g, Thhalv10017376m.g, Thhalv10016626m.g, Thhalv10015689m.g, Thhalv10014684m.g, Thhalv10020013m.g, Thhalv10004850m.g, Thhalv10014319m.g, Thhalv10000297m.g, Thhalv10015969m.g, Thhalv10015399m.g, Thhalv10016761m.g, Thhalv10009096m.g, Thhalv10018256m.g, Thhalv10004889m.g, Thhalv10016543m.g,
Thhalv10013117m.g, Thhalv10002722m.g, Thhalv10019489m.g, Thhalv10028433m.g, Thhalv10022194m.g, Thhalv10007702m.g, Thhalv10019913m.g, Thhalv10009861m.g, Thhalv10005718m.g, Thhalv10009004m.g, Thhalv10008853m.g, Thhalv10009719m.g, Thhalv10001957m.g, Thhalv10003853m.g, Thhalv10027521m.g, Thhalv10017822m.g, Thhalv10000050m.g, Thhalv10020805m.g, Thhalv10020261m.g, Thhalv10019504m.g, Thhalv10010194m.g, Thhalv10013195m.g, Thhalv10004144m.g, Thhalv10016994m.g, Thhalv10002605m.g,
Thhalv10013950m.g, Thhalv10021351m.g, Thhalv10023673m.g, Thhalv10024440m.g, Thhalv10028616m.g, Thhalv10016196m.g, Thhalv10004794m.g, Thhalv10008192m.g, Thhalv10019534m.g, Thhalv10028362m.g, Thhalv10019620m.g, Thhalv10013935m.g, Thhalv10004220m.g, Thhalv10006636m.g, Thhalv10003427m.g, Thhalv10025344m.g, Thhalv10015982m.g, Thhalv10012929m.g, Thhalv10025804m.g, Thhalv10006650m.g, Thhalv10019107m.g, Thhalv10017691m.g, Thhalv10010888m.g, Thhalv10007774m.g, Thhalv10013067m.g,
Thhalv10008990m.g, Thhalv10003706m.g, Thhalv10003674m.g, Thhalv10017930m.g, Thhalv10025826m.g, Thhalv10001319m.g, Thhalv10002280m.g, Thhalv10021446m.g, Thhalv10024925m.g, Thhalv10005524m.g, Thhalv10016293m.g, Thhalv10018766m.g, Thhalv10012519m.g, Thhalv10007246m.g, Thhalv10015939m.g, Thhalv10011567m.g, Thhalv10017892m.g, Thhalv10028743m.g, Thhalv10003526m.g, Thhalv10001529m.g, Thhalv10007116m.g, Thhalv10010850m.g, Thhalv10008550m.g, Thhalv10009737m.g, Thhalv10005000m.g,
Thhalv10010276m.g, Thhalv10002495m.g, Thhalv10010019m.g, Thhalv10007724m.g, Thhalv10009631m.g, Thhalv10025254m.g, Thhalv10013049m.g, Thhalv10000828m.g, Thhalv10006048m.g, Thhalv10022081m.g, Thhalv10001019m.g, Thhalv10017996m.g, Thhalv10025797m.g, Thhalv10003883m.g, Thhalv10017711m.g, Thhalv10024578m.g, Thhalv10020708m.g, Thhalv10000968m.g, Thhalv10025120m.g, Thhalv10010735m.g, Thhalv10012450m.g, Thhalv10017131m.g, Thhalv10008650m.g, Thhalv10014873m.g, Thhalv10025825m.g,
Thhalv10029275m.g, Thhalv10028393m.g, Thhalv10022565m.g, Thhalv10009992m.g, Thhalv10014504m.g, Thhalv10021697m.g, Thhalv10018459m.g, Thhalv10017030m.g, Thhalv10009257m.g, Thhalv10005582m.g, Thhalv10010230m.g, Thhalv10026041m.g, Thhalv10027183m.g, Thhalv10001277m.g, Thhalv10010814m.g, Thhalv10008324m.g, Thhalv10016917m.g, Thhalv10021984m.g, Thhalv10006987m.g, Thhalv10023720m.g, Thhalv10027131m.g, Thhalv10025893m.g, Thhalv10003711m.g, Thhalv10021324m.g, Thhalv10026574m.g,
Thhalv10006503m.g, Thhalv10008540m.g, Thhalv10008833m.g, Thhalv10021360m.g, Thhalv10029432m.g, Thhalv10009358m.g, Thhalv10016134m.g, Thhalv10014396m.g, Thhalv10018541m.g, Thhalv10028740m.g, Thhalv10021642m.g, Thhalv10001405m.g, Thhalv10027762m.g, Thhalv10011482m.g, Thhalv10008651m.g, Thhalv10024708m.g, Thhalv10014199m.g, Thhalv10014088m.g, Thhalv10012765m.g, Thhalv10019767m.g, Thhalv10018004m.g, Thhalv10000317m.g, Thhalv10004293m.g, Thhalv10018395m.g, Thhalv10012834m.g,
Thhalv10012767m.g, Thhalv10024345m.g, Thhalv10013851m.g, Thhalv10012508m.g, Thhalv10021777m.g, Thhalv10018129m.g, Thhalv10001016m.g, Thhalv10011861m.g, Thhalv10009046m.g, Thhalv10009461m.g, Thhalv10004788m.g, Thhalv10014453m.g, Thhalv10006692m.g, Thhalv10021411m.g, Thhalv10025454m.g, Thhalv10005918m.g, Thhalv10022927m.g, Thhalv10023357m.g, Thhalv10024200m.g, Thhalv10024004m.g, Thhalv10013906m.g, Thhalv10013167m.g, Thhalv10016136m.g, Thhalv10001493m.g, Thhalv10018026m.g,
Thhalv10017961m.g, Thhalv10025352m.g, Thhalv10000220m.g, Thhalv10009787m.g, Thhalv10014156m.g, Thhalv10022271m.g, Thhalv10013048m.g, Thhalv10011698m.g, Thhalv10016444m.g, Thhalv10021590m.g, Thhalv10020463m.g, Thhalv10013807m.g, Thhalv10011513m.g, Thhalv10015291m.g, Thhalv10005127m.g, Thhalv10018494m.g, Thhalv10027786m.g, Thhalv10017324m.g, Thhalv10026206m.g, Thhalv10012721m.g, Thhalv10024182m.g, Thhalv10014813m.g, Thhalv10020380m.g, Thhalv10005172m.g, Thhalv10005591m.g,
Thhalv10006001m.g, Thhalv10012305m.g, Thhalv10007345m.g, Thhalv10028714m.g, Thhalv10013283m.g, Thhalv10011844m.g, Thhalv10021367m.g, Thhalv10009472m.g, Thhalv10006977m.g, Thhalv10024296m.g, Thhalv10018021m.g, Thhalv10019493m.g, Thhalv10020435m.g, Thhalv10026677m.g, Thhalv10008138m.g, Thhalv10004912m.g, Thhalv10022685m.g, Thhalv10009550m.g, Thhalv10021106m.g, Thhalv10023240m.g, Thhalv10019307m.g, Thhalv10000418m.g, Thhalv10000314m.g, Thhalv10018848m.g, Thhalv10010190m.g,
Thhalv10002683m.g, Thhalv10012699m.g, Thhalv10024212m.g, Thhalv10027572m.g, Thhalv10023287m.g, Thhalv10023320m.g, Thhalv10014837m.g, Thhalv10000821m.g, Thhalv10024311m.g, Thhalv10022670m.g, Thhalv10003838m.g, Thhalv10025712m.g, Thhalv10027172m.g, Thhalv10025847m.g, Thhalv10013731m.g, Thhalv10028407m.g, Thhalv10004278m.g, Thhalv10007728m.g, Thhalv10014284m.g, Thhalv10022592m.g, Thhalv10012564m.g, Thhalv10020602m.g, Thhalv10004414m.g, Thhalv10008043m.g, Thhalv10006328m.g,
Thhalv10005821m.g, Thhalv10024421m.g, Thhalv10021544m.g, Thhalv10001451m.g, Thhalv10025207m.g, Thhalv10010990m.g, Thhalv10022871m.g, Thhalv10007575m.g, Thhalv10003142m.g, Thhalv10003912m.g, Thhalv10020082m.g, Thhalv10021913m.g, Thhalv10025816m.g, Thhalv10015851m.g, Thhalv10009143m.g, Thhalv10016176m.g, Thhalv10018790m.g, Thhalv10006722m.g, Thhalv10005577m.g, Thhalv10019510m.g, Thhalv10002635m.g, Thhalv10013922m.g, Thhalv10008208m.g, Thhalv10009594m.g, Thhalv10017137m.g,
Thhalv10020260m.g, Thhalv10008373m.g, Thhalv10016022m.g, Thhalv10006380m.g, Thhalv10009746m.g, Thhalv10014636m.g, Thhalv10004782m.g, Thhalv10008991m.g, Thhalv10002490m.g, Thhalv10023070m.g, Thhalv10009936m.g, Thhalv10007297m.g, Thhalv10010362m.g, Thhalv10014167m.g, Thhalv10010423m.g, Thhalv10020467m.g, Thhalv10024186m.g, Thhalv10016087m.g, Thhalv10003779m.g, Thhalv10025483m.g, Thhalv10024305m.g, Thhalv10010430m.g, Thhalv10017450m.g, Thhalv10007539m.g, Thhalv10026500m.g,
Thhalv10024602m.g, Thhalv10028895m.g, Thhalv10025811m.g, Thhalv10014846m.g, Thhalv10026722m.g, Thhalv10014581m.g, Thhalv10005837m.g, Thhalv10011644m.g, Thhalv10007483m.g, Thhalv10008060m.g, Thhalv10025093m.g, Thhalv10018349m.g, Thhalv10021934m.g, Thhalv10023930m.g, Thhalv10028118m.g, Thhalv10006204m.g, Thhalv10027784m.g, Thhalv10013790m.g, Thhalv10027072m.g, Thhalv10018451m.g, Thhalv10024727m.g, Thhalv10018336m.g, Thhalv10028304m.g, Thhalv10018462m.g, Thhalv10001339m.g,
Thhalv10019840m.g, Thhalv10017090m.g, Thhalv10012474m.g, Thhalv10008597m.g, Thhalv10028116m.g, Thhalv10018206m.g, Thhalv10005854m.g, Thhalv10020802m.g, Thhalv10020154m.g, Thhalv10022662m.g, Thhalv10004709m.g, Thhalv10009574m.g, Thhalv10003978m.g, Thhalv10019220m.g, Thhalv10017329m.g, Thhalv10005263m.g, Thhalv10021301m.g, Thhalv10018637m.g, Thhalv10009144m.g, Thhalv10018241m.g, Thhalv10008161m.g, Thhalv10010925m.g, Thhalv10006277m.g, Thhalv10023249m.g, Thhalv10029093m.g,
Thhalv10007678m.g, Thhalv10013545m.g, Thhalv10003533m.g, Thhalv10017086m.g, Thhalv10024830m.g, Thhalv10000748m.g, Thhalv10007735m.g, Thhalv10010490m.g, Thhalv10007347m.g, Thhalv10019166m.g, Thhalv10026996m.g, Thhalv10008620m.g, Thhalv10025194m.g, Thhalv10007899m.g, Thhalv10000857m.g, Thhalv10002449m.g, Thhalv10005900m.g, Thhalv10021391m.g, Thhalv10020169m.g, Thhalv10003349m.g, Thhalv10019826m.g, Thhalv10014375m.g, Thhalv10004068m.g, Thhalv10003352m.g, Thhalv10013376m.g,
Thhalv10007558m.g, Thhalv10022191m.g, Thhalv10028757m.g, Thhalv10025757m.g, Thhalv10023830m.g, Thhalv10002689m.g, Thhalv10015276m.g, Thhalv10004730m.g, Thhalv10009140m.g, Thhalv10013777m.g, Thhalv10022957m.g, Thhalv10022374m.g, Thhalv10015894m.g, Thhalv10016241m.g, Thhalv10009781m.g, Thhalv10013603m.g, Thhalv10010731m.g, Thhalv10021296m.g, Thhalv10008154m.g, Thhalv10018028m.g, Thhalv10025588m.g, Thhalv10007287m.g, Thhalv10022416m.g, Thhalv10013024m.g, Thhalv10022556m.g,
Thhalv10027879m.g, Thhalv10028732m.g, Thhalv10024122m.g, Thhalv10003357m.g, Thhalv10019249m.g, Thhalv10019140m.g, Thhalv10025985m.g, Thhalv10013588m.g, Thhalv10002026m.g, Thhalv10013877m.g, Thhalv10000799m.g, Thhalv10013077m.g, Thhalv10023655m.g, Thhalv10019843m.g, Thhalv10026187m.g, Thhalv10007602m.g, Thhalv10025049m.g, Thhalv10018404m.g, Thhalv10026637m.g, Thhalv10004341m.g, Thhalv10017527m.g, Thhalv10027092m.g, Thhalv10019441m.g, Thhalv10004752m.g, Thhalv10001752m.g,
Thhalv10016212m.g, Thhalv10014808m.g, Thhalv10024756m.g, Thhalv10024108m.g, Thhalv10007013m.g, Thhalv10028113m.g, Thhalv10004763m.g, Thhalv10006482m.g, Thhalv10019986m.g, Thhalv10012891m.g, Thhalv10014743m.g, Thhalv10000872m.g, Thhalv10004758m.g, Thhalv10018502m.g, Thhalv10000158m.g, Thhalv10019523m.g, Thhalv10018635m.g, Thhalv10004663m.g, Thhalv10005355m.g, Thhalv10005022m.g, Thhalv10011725m.g, Thhalv10008242m.g, Thhalv10004185m.g, Thhalv10002382m.g, Thhalv10023735m.g,
Thhalv10015880m.g, Thhalv10023334m.g, Thhalv10006720m.g, Thhalv10015306m.g, Thhalv10014903m.g, Thhalv10018878m.g, Thhalv10019634m.g, Thhalv10013274m.g, Thhalv10005162m.g, Thhalv10007328m.g, Thhalv10016762m.g, Thhalv10020972m.g, Thhalv10004336m.g, Thhalv10010046m.g, Thhalv10010613m.g, Thhalv10011554m.g, Thhalv10005238m.g, Thhalv10022231m.g, Thhalv10022564m.g, Thhalv10008537m.g, Thhalv10004334m.g, Thhalv10001912m.g, Thhalv10007826m.g, Thhalv10024845m.g, Thhalv10013157m.g,
Thhalv10028782m.g, Thhalv10018709m.g, Thhalv10004647m.g, Thhalv10027549m.g, Thhalv10004207m.g, Thhalv10006096m.g, Thhalv10010448m.g, Thhalv10003193m.g, Thhalv10007415m.g, Thhalv10010341m.g, Thhalv10029315m.g, Thhalv10018265m.g, Thhalv10020109m.g, Thhalv10008294m.g, Thhalv10029502m.g, Thhalv10011468m.g, Thhalv10024552m.g, Thhalv10027744m.g, Thhalv10020828m.g, Thhalv10002763m.g, Thhalv10006218m.g, Thhalv10010914m.g, Thhalv10025871m.g, Thhalv10027342m.g, Thhalv10001421m.g,
Thhalv10003877m.g, Thhalv10002456m.g, Thhalv10023371m.g, Thhalv10004564m.g, Thhalv10013017m.g, Thhalv10011706m.g, Thhalv10016533m.g, Thhalv10026362m.g, Thhalv10021345m.g, Thhalv10021246m.g, Thhalv10022534m.g, Thhalv10010687m.g, Thhalv10004426m.g, Thhalv10012615m.g, Thhalv10008334m.g, Thhalv10023571m.g, Thhalv10018022m.g, Thhalv10018889m.g, Thhalv10021942m.g, Thhalv10022971m.g, Thhalv10028452m.g, Thhalv10011218m.g, Thhalv10008237m.g, Thhalv10004746m.g, Thhalv10028436m.g,
Thhalv10025795m.g, Thhalv10020329m.g, Thhalv10002457m.g, Thhalv10004269m.g, Thhalv10001498m.g, Thhalv10013691m.g, Thhalv10021264m.g, Thhalv10006891m.g, Thhalv10000758m.g, Thhalv10023353m.g, Thhalv10013710m.g, Thhalv10007045m.g, Thhalv10024628m.g, Thhalv10015755m.g, Thhalv10013243m.g, Thhalv10018062m.g, Thhalv10027138m.g, Thhalv10001279m.g, Thhalv10025566m.g, Thhalv10025068m.g, Thhalv10014835m.g, Thhalv10007185m.g, Thhalv10024340m.g, Thhalv10014553m.g, Thhalv10003294m.g,
Thhalv10024429m.g, Thhalv10028869m.g, Thhalv10011152m.g, Thhalv10026778m.g, Thhalv10014640m.g, Thhalv10019965m.g, Thhalv10014685m.g, Thhalv10003905m.g, Thhalv10025875m.g, Thhalv10013708m.g, Thhalv10016607m.g, Thhalv10015601m.g, Thhalv10013484m.g, Thhalv10007127m.g, Thhalv10024436m.g, Thhalv10021380m.g, Thhalv10025914m.g, Thhalv10007300m.g, Thhalv10003154m.g, Thhalv10028570m.g, Thhalv10019110m.g, Thhalv10001556m.g, Thhalv10026409m.g, Thhalv10011923m.g, Thhalv10009998m.g,
Thhalv10001040m.g, Thhalv10017777m.g, Thhalv10007358m.g, Thhalv10025734m.g, Thhalv10014907m.g, Thhalv10021751m.g, Thhalv10020238m.g, Thhalv10014583m.g, Thhalv10028396m.g, Thhalv10023032m.g, Thhalv10013524m.g, Thhalv10015577m.g, Thhalv10015875m.g, Thhalv10010984m.g, Thhalv10011816m.g, Thhalv10020379m.g, Thhalv10000318m.g, Thhalv10018143m.g, Thhalv10004943m.g, Thhalv10021533m.g, Thhalv10026105m.g, Thhalv10011682m.g, Thhalv10014140m.g, Thhalv10025433m.g, Thhalv10000105m.g,
Thhalv10026112m.g, Thhalv10013611m.g, Thhalv10003611m.g, Thhalv10018375m.g, Thhalv10002122m.g, Thhalv10007254m.g, Thhalv10021226m.g, Thhalv10020199m.g, Thhalv10015991m.g, Thhalv10018688m.g, Thhalv10020514m.g, Thhalv10016454m.g, Thhalv10008707m.g, Thhalv10027856m.g, Thhalv10009946m.g, Thhalv10011232m.g, Thhalv10013277m.g, Thhalv10007827m.g, Thhalv10020338m.g, Thhalv10009311m.g, Thhalv10022377m.g, Thhalv10022435m.g, Thhalv10015730m.g, Thhalv10025946m.g, Thhalv10012476m.g,
Thhalv10014987m.g, Thhalv10009842m.g, Thhalv10017274m.g, Thhalv10005165m.g, Thhalv10001231m.g, Thhalv10020310m.g, Thhalv10023333m.g, Thhalv10021375m.g, Thhalv10018051m.g, Thhalv10026472m.g, Thhalv10021327m.g, Thhalv10021169m.g, Thhalv10019942m.g, Thhalv10016993m.g, Thhalv10001865m.g, Thhalv10011033m.g, Thhalv10022015m.g, Thhalv10020730m.g, Thhalv10014336m.g, Thhalv10005407m.g, Thhalv10022174m.g, Thhalv10017792m.g, Thhalv10024163m.g, Thhalv10004409m.g, Thhalv10005311m.g,
Thhalv10004222m.g, Thhalv10029319m.g, Thhalv10006532m.g, Thhalv10028909m.g, Thhalv10011621m.g, Thhalv10000269m.g, Thhalv10012849m.g, Thhalv10015411m.g, Thhalv10001759m.g, Thhalv10016442m.g, Thhalv10016066m.g, Thhalv10007479m.g, Thhalv10005882m.g, Thhalv10022575m.g, Thhalv10007968m.g, Thhalv10027737m.g, Thhalv10028250m.g, Thhalv10012593m.g, Thhalv10014825m.g, Thhalv10014124m.g, Thhalv10027517m.g, Thhalv10025258m.g, Thhalv10004604m.g, Thhalv10008860m.g, Thhalv10003647m.g,
Thhalv10019196m.g, Thhalv10004006m.g, Thhalv10025979m.g, Thhalv10020385m.g, Thhalv10028138m.g, Thhalv10016100m.g, Thhalv10001695m.g, Thhalv10010148m.g, Thhalv10000369m.g, Thhalv10018403m.g, Thhalv10008166m.g, Thhalv10027542m.g, Thhalv10006093m.g, Thhalv10026095m.g, Thhalv10022236m.g, Thhalv10003891m.g, Thhalv10013352m.g, Thhalv10007504m.g, Thhalv10026660m.g, Thhalv10025263m.g, Thhalv10024494m.g, Thhalv10017326m.g, Thhalv10027646m.g, Thhalv10013503m.g, Thhalv10023584m.g,
Thhalv10028911m.g, Thhalv10017277m.g, Thhalv10006703m.g, Thhalv10003808m.g, Thhalv10009477m.g, Thhalv10003267m.g, Thhalv10003730m.g, Thhalv10003672m.g, Thhalv10003558m.g, Thhalv10023612m.g, Thhalv10015810m.g, Thhalv10028803m.g, Thhalv10019669m.g, Thhalv10013568m.g, Thhalv10009489m.g, Thhalv10016137m.g, Thhalv10022493m.g, Thhalv10008803m.g, Thhalv10017787m.g, Thhalv10009435m.g, Thhalv10018216m.g, Thhalv10007680m.g, Thhalv10001949m.g, Thhalv10008928m.g, Thhalv10018091m.g,
Thhalv10005725m.g, Thhalv10012804m.g, Thhalv10028611m.g, Thhalv10027338m.g, Thhalv10023606m.g, Thhalv10018414m.g, Thhalv10011295m.g, Thhalv10010346m.g, Thhalv10013114m.g, Thhalv10027381m.g, Thhalv10021679m.g, Thhalv10027664m.g, Thhalv10026415m.g, Thhalv10002311m.g, Thhalv10022342m.g, Thhalv10026942m.g, Thhalv10014978m.g, Thhalv10007021m.g, Thhalv10016089m.g, Thhalv10013085m.g, Thhalv10005764m.g, Thhalv10001755m.g, Thhalv10026110m.g, Thhalv10023385m.g, Thhalv10028400m.g,
Thhalv10000909m.g, Thhalv10021920m.g, Thhalv10012194m.g, Thhalv10015856m.g, Thhalv10015338m.g, Thhalv10004578m.g, Thhalv10019690m.g, Thhalv10019723m.g, Thhalv10014187m.g, Thhalv10018536m.g, Thhalv10024585m.g, Thhalv10019604m.g, Thhalv10004003m.g, Thhalv10007426m.g, Thhalv10028542m.g, Thhalv10004575m.g, Thhalv10001366m.g, Thhalv10006828m.g, Thhalv10013431m.g, Thhalv10018564m.g, Thhalv10022354m.g, Thhalv10022379m.g, Thhalv10012497m.g, Thhalv10027641m.g, Thhalv10025624m.g,
Thhalv10025043m.g, Thhalv10010640m.g, Thhalv10004716m.g, Thhalv10023536m.g, Thhalv10016786m.g, Thhalv10010310m.g, Thhalv10004545m.g, Thhalv10009686m.g, Thhalv10026477m.g, Thhalv10027270m.g, Thhalv10001924m.g, Thhalv10025116m.g, Thhalv10008478m.g, Thhalv10000162m.g, Thhalv10002135m.g, Thhalv10001768m.g, Thhalv10014107m.g, Thhalv10027413m.g, Thhalv10016169m.g, Thhalv10029238m.g, Thhalv10016484m.g, Thhalv10012809m.g, Thhalv10006225m.g, Thhalv10007028m.g, Thhalv10011974m.g,
Thhalv10022004m.g, Thhalv10019899m.g, Thhalv10000015m.g, Thhalv10011215m.g, Thhalv10004958m.g, Thhalv10013059m.g, Thhalv10001026m.g, Thhalv10001762m.g, Thhalv10013685m.g, Thhalv10014126m.g, Thhalv10024374m.g, Thhalv10011558m.g, Thhalv10023043m.g, Thhalv10028051m.g, Thhalv10023435m.g, Thhalv10006054m.g, Thhalv10018922m.g, Thhalv10011307m.g, Thhalv10028809m.g, Thhalv10025282m.g, Thhalv10024297m.g, Thhalv10012503m.g, Thhalv10000194m.g, Thhalv10015650m.g, Thhalv10009386m.g,
Thhalv10001551m.g, Thhalv10004431m.g, Thhalv10013751m.g, Thhalv10007589m.g, Thhalv10009296m.g, Thhalv10026197m.g, Thhalv10015774m.g, Thhalv10014534m.g, Thhalv10012522m.g, Thhalv10019591m.g, Thhalv10028166m.g, Thhalv10006729m.g, Thhalv10007762m.g, Thhalv10016791m.g, Thhalv10006291m.g, Thhalv10021425m.g, Thhalv10010908m.g, Thhalv10016833m.g, Thhalv10008055m.g, Thhalv10012865m.g, Thhalv10028990m.g, Thhalv10016668m.g, Thhalv10027858m.g, Thhalv10006601m.g, Thhalv10009349m.g,
Thhalv10021184m.g, Thhalv10009362m.g, Thhalv10009851m.g, Thhalv10014401m.g, Thhalv10001037m.g, Thhalv10019842m.g, Thhalv10013459m.g, Thhalv10025347m.g, Thhalv10008201m.g, Thhalv10019838m.g, Thhalv10000756m.g, Thhalv10022235m.g, Thhalv10018098m.g, Thhalv10009989m.g, Thhalv10029285m.g, Thhalv10024572m.g, Thhalv10025691m.g, Thhalv10004188m.g, Thhalv10000833m.g, Thhalv10027799m.g, Thhalv10026499m.g, Thhalv10028108m.g, Thhalv10017990m.g, Thhalv10004999m.g, Thhalv10000791m.g,
Thhalv10000838m.g, Thhalv10013821m.g, Thhalv10018569m.g
